(S)-allantoin degradation in Gigaspora rosea

Class: Nitrogen metabolism. Proteins placed by automatic annotation (unreviewed entries).

Sub-pathway: allantoate from (S)-allantoin
Step 1 of 1: allantoinase (EC 3.5.2.5). Genes: C2G38_2198272 (A0A397UX27)
  (S)-allantoin + H2O = allantoate + H(+) [RHEA:17029]
